D-erythroascorbate biosynthesis in Hyaloscypha hepaticicola

Class: Cofactor biosynthesis. Proteins placed by automatic annotation (unreviewed entries).

Sub-pathway: dehydro-D-arabinono-1,4-lactone from D-arabinose
Step 2 of 2: D-arabinono-1,4-lactone oxidase (EC 1.1.3.37). Genes: NA56DRAFT_139241 (A0A2J6QMS0)
  D-arabinono-1,4-lactone + O2 = dehydro-D-arabinono-1,4-lactone + H2O2 + H(+) [RHEA:23756]
